L-homocysteine biosynthesis in Solanum lycopersicum

Class: Amino-acid biosynthesis. Proteins placed by automatic annotation (unreviewed entries).

Sub-pathway: L-homocysteine from S-adenosyl-L-homocysteine
Step 1 of 1: adenosylhomocysteinase (EC 3.13.2.1). Genes: Solyc05g032820.2 (A0A3Q7GIV9), SAHH (A0A3Q7I9U4), Solyc09g092390.3 (A0A3Q7J4F0), LOC101259420 (A0A3Q7JD93)
  S-adenosyl-L-homocysteine + H2O = L-homocysteine + adenosine [RHEA:21708]
